Pathway: Alanine, aspartate and glutamate metabolism - Anaerococcus sp. AH8042_DFU013_CI05
KEGG pathway anz00250
Organism: Anaerococcus sp. AH8042_DFU013_CI05 (Prokaryotes > Bacteria > other Bacillota > Anaerococcus)
The steps and any description are KEGG's general ones. This genome's genes are matched to them by orthology.
Only part of this genome's gene assignments is listed here.
Class: Metabolism > Amino acid metabolism

Reactions
- L-Glutamine => Ammonia + L-Glutamate. L-Glutamine + H2O <=> L-Glutamate + Ammonia (R00256, EC 3.5.1.2). Catalysed by glutaminase: glsA (ACKRLN_05980).
- L-Glutamine => 5-Phosphoribosylamine. 5-Phosphoribosylamine + Diphosphate + L-Glutamate <=> L-Glutamine + 5-Phospho-alpha-D-ribose 1-diphosphate + H2O (R01072, EC 2.4.2.14). Catalysed by amidophosphoribosyltransferase: purF (ACKRLN_04720).
- Pyruvate => L-Alanine. L-Alanine + NAD+ + H2O <=> Pyruvate + Ammonia + NADH + H+ (R00396, EC 1.4.1.1). Catalysed by alanine dehydrogenase: ald (ACKRLN_06555).
- L-Aspartate => L-Asparagine. ATP + L-Aspartate + Ammonia <=> AMP + Diphosphate + L-Asparagine (R00483, EC 6.3.1.1). Catalysed by aspartate--ammonia ligase: asnA (ACKRLN_05795).
- L-Aspartate => N-Carbamoyl-L-aspartate. Carbamoyl phosphate + L-Aspartate <=> Orthophosphate + N-Carbamoyl-L-aspartate (R01397, EC 2.1.3.2). Catalysed by aspartate carbamoyltransferase catalytic subunit: pyrB (ACKRLN_02810); aspartate carbamoyltransferase regulatory subunit: ACKRLN_02815.
- N-(L-Arginino)succinate => Fumarate. N-(L-Arginino)succinate <=> Fumarate + L-Arginine (R01086, EC 4.3.2.1). Catalysed by argininosuccinate lyase: argH (ACKRLN_01185).
